Degradation of flavonoids - Terrisporobacter vanillatitrophus
KEGG pathway tvt00946
Organism: Terrisporobacter vanillatitrophus (Prokaryotes > Bacteria > Clostridia > Terrisporobacter)
Projected from a reference pathway through KEGG orthologs, so not all of it need apply to this organism.
Only part of this genome's gene assignments is listed here.
Class: Metabolism > Biosynthesis of other secondary metabolites

Reactions
  Daidzin => Daidzein. Daidzin + H2O <=> Daidzein + beta-D-Glucose (R13051, EC 3.2.1.21). Catalysed by beta-glucosidase: bglB (TVTCOM_07180).
  Genistin => Genistein. Genistin + H2O <=> Genistein + beta-D-Glucose (R13052, EC 3.2.1.21). Catalysed by beta-glucosidase: bglB.
  Isoquercitrin => Quercetin. Isoquercitrin + H2O <=> Quercetin + beta-D-Glucose (R13065, EC 3.2.1.21). Catalysed by beta-glucosidase: bglB.
  Naringenin 7-O-beta-D-glucoside => Naringenin. Naringenin 7-O-beta-D-glucoside + H2O <=> Naringenin + beta-D-Glucose (R13081, EC 3.2.1.21). Catalysed by beta-glucosidase: bglB.
